Solute transport > carrier-mediated transport > CDF superfamily > CaCA family > cation exchanger (NCL/EF-CAX)
Coffea canephora, MapMan bin assignment (PLAZA 5.0)

Identifier: 24.2.9.1.4
Parent bin: Solute transport > carrier-mediated transport > CDF superfamily > CaCA family

Genes assigned to this bin (2):
- Cc05_g11460
- Cc05_g11470
